AMP biosynthesis via salvage pathway in Thorsellia anophelis DSM 18579

Class: Purine metabolism. Proteins placed by automatic annotation (unreviewed entries).

Sub-pathway: AMP from ADP
Step 1 of 1: adenylate kinase (EC 2.7.4.3). Genes: adk (SAMN02583745_00084, A0A1H9Y6Q3)
  AMP + ATP = 2 ADP [RHEA:12973]

Sub-pathway: AMP from adenine
Step 1 of 1: adenine phosphoribosyltransferase (EC 2.4.2.7). Genes: apt (SAMN02583745_00251, A0A1H9YNE7)
  AMP + diphosphate = 5-phospho-alpha-D-ribose 1-diphosphate + adenine [RHEA:16609]
